L-valine biosynthesis in Companilactobacillus alimentarius DSM 20249

Class: Amino-acid biosynthesis. Proteins placed by automatic annotation (unreviewed entries).

Sub-pathway: L-valine from pyruvate
Step 4 of 4: branched-chain-amino-acid transaminase (EC 2.6.1.42). Genes: LA20249_05645 (A0A2K9HL61)
  L-valine + 2-oxoglutarate = 3-methyl-2-oxobutanoate + L-glutamate [RHEA:24813]
  L-leucine + 2-oxoglutarate = 4-methyl-2-oxopentanoate + L-glutamate [RHEA:18321]
  L-isoleucine + 2-oxoglutarate = (S)-3-methyl-2-oxopentanoate + L-glutamate [RHEA:24801]
